One subsystem of EMBL GEMs Microbispora rosea ATCC 12950, a genome-scale metabolic model of Microbispora rosea ATCC 12950: 9 reactions and 15 genes.
The model file names no subsystems; reactions are grouped by the subsystem or pathway that their identifiers have in BiGG, VMH, KEGG or MetaCyc, so a group may be only a fragment of its pathway.

- CoA + S Succinyldihydrolipoamide → Succinyl-CoA + Dihydrolipoamide in the cytosol. Oxoglutarate dehydrogenase (dihydrolipoamide S-succinyltransferase) (EC 2.3.1.61), encoded by WP_076431950.1 or WP_076436518.1.
- ATP + CoA + Succinate ⇌ ADP + Phosphate + Succinyl-CoA in the cytosol. Succinyl-CoA synthetase (ADP-forming) (EC 6.2.1.5), encoded by sucC [WP_030508429_1] and sucD [WP_030508430_1].
- Fumarate + H2O ⇌ L-Malate in the cytosol. Fumarase (EC 4.2.1.2), encoded by ACIBK1_RS29695 [WP_030507536_1] or WP_076433956.1.
- L-Malate + NAD+ ⇌ H+ + NADH + Oxaloacetate in the cytosol. Malate dehydrogenase (EC 1.1.1.37), encoded by WP_076441231.1 or WP_083744731.1.
- Acetyl-CoA + H2O + Oxaloacetate → Citrate + CoA + H+ in the cytosol. Citrate synthase (EC 2.3.3.3), encoded by ACIBK1_RS37970 [WP_030510312_1] or WP_076432635.1.
- Citrate ⇌ Isocitrate in the cytosol. Aconitase (EC 4.2.1.3), encoded by WP_076434653.1.
- Isocitrate + NADP+ ⇌ 2-Oxoglutarate + CO2 + NADPH in the cytosol. Isocitrate dehydrogenase (NADP) (EC 1.1.1.42), encoded by ACIBK1_RS21260 [WP_030508449_1].
- 2-Oxoglutarate + H+ → CO2 + Succinic semialdehyde in the cytosol. 2 oxoglutarate decarboxylase (EC 4.1.1.71), encoded by menD [WP_076435910_1] or WP_076442151.1.
- Citrate → Acetate + Oxaloacetate in the cytosol. Citrate lyase (EC 4.1.3.6), encoded by WP_083744554.1.

Genes: WP_076434653.1, WP_076431950.1, WP_076436518.1, WP_083744554.1, ACIBK1_RS37970, WP_076432635.1, ACIBK1_RS29695, WP_076433956.1, ACIBK1_RS21260, WP_076441231.1, WP_083744731.1, menD, WP_076442151.1, sucC, sucD

Subsystem: Citric Acid Cycle